# Cell wall organisation > cutin and suberin > cutin polyester biosynthesis > cutin synthase (DCR)

Organism: Chenopodium quinoa
Source: MapMan bin assignment (PLAZA 5.0)

Genes assigned to this bin (2):
- LOC110729620 (BAHD acyltransferase DCR-like)
- LOC110693841 (BAHD acyltransferase DCR-like)

Identifier: 21.9.5.3
Parent bin: Cell wall organisation > cutin and suberin > cutin polyester biosynthesis
